Organism: Actinophytocola algeriensis. Proteins placed by automatic annotation (unreviewed entries).

Sub-pathway: alpha-ribazole from 5,6-dimethylbenzimidazole
Step 1 of 2: nicotinate-nucleotide--dimethylbenzimidazole phosphoribosyltransferase (EC 2.4.2.21). Genes: cobT (FHR82_000978, A0A7W7VC43)
  5,6-dimethylbenzimidazole + nicotinate beta-D-ribonucleotide = alpha-ribazole 5'-phosphate + nicotinate + H(+) [RHEA:11196]

Pathway: alpha-ribazole biosynthesis (nucleoside biosynthesis) in Actinophytocola algeriensis.
